A KEGG organism pathway
Organism: Halorientalis sp. IM1011 (Prokaryotes > Archaea > Methanobacteriota > Halorientalis)
Derived from the reference map by orthology, which does not show that the pathway is active here.

Reaction sequence 1
Step 1: Pyruvate + Thiamin diphosphate => 2-(alpha-Hydroxyethyl)thiamine diphosphate. Pyruvate + Thiamin diphosphate <=> 2-(alpha-Hydroxyethyl)thiamine diphosphate + CO2 (R00014, EC 1.2.4.1). Catalysed by pyruvate dehydrogenase E1 component subunit alpha: BV210_00695, BV210_10065; pyruvate dehydrogenase E1 component subunit beta: BV210_10060.
Step 2: 2-(alpha-Hydroxyethyl)thiamine diphosphate + Enzyme N6-(lipoyl)lysine <=> [Dihydrolipoyllysine-residue acetyltransferase] S-acetyldihydrolipoyllysine + Thiamin diphosphate (R03270, EC 1.2.4.1). Catalysed by pyruvate dehydrogenase E1 component subunit alpha: BV210_00695, BV210_10065; pyruvate dehydrogenase E1 component subunit beta: BV210_10060.
Step 3: [Dihydrolipoyllysine-residue acetyltransferase] S-acetyldihydrolipoyllysine => Acetyl-CoA + Enzyme N6-(dihydrolipoyl)lysine. Acetyl-CoA + Enzyme N6-(dihydrolipoyl)lysine <=> CoA + [Dihydrolipoyllysine-residue acetyltransferase] S-acetyldihydrolipoyllysine (R02569, EC 2.3.1.12). Catalysed by pyruvate dehydrogenase E2 component (dihydrolipoyllysine-residue acetyltransferase): BV210_10055.
* Alternative to steps 1-3: Pyruvate => Acetyl-CoA. Pyruvate + CoA + NAD+ <=> Acetyl-CoA + CO2 + NADH + H+ (R00209, EC 1.2.1.104). Catalysed by pyruvate dehydrogenase E1 component subunit alpha: BV210_00695, BV210_10065; pyruvate dehydrogenase E1 component subunit beta: BV210_10060; dihydrolipoyl dehydrogenase: BV210_10040; pyruvate dehydrogenase E2 component (dihydrolipoyllysine-residue acetyltransferase): BV210_10055. Alternatively: 2 Reduced ferredoxin + Acetyl-CoA + CO2 + 2 H+ <=> 2 Oxidized ferredoxin + Pyruvate + CoA (R01196, EC 1.2.7.1). Catalysed by pyruvate ferredoxin oxidoreductase alpha subunit: BV210_02215; pyruvate ferredoxin oxidoreductase beta subunit: BV210_02210.
Step 4: Enzyme N6-(dihydrolipoyl)lysine <=> Enzyme N6-(lipoyl)lysine. Enzyme N6-(dihydrolipoyl)lysine + NAD+ <=> Enzyme N6-(lipoyl)lysine + NADH + H+ (R07618, EC 1.8.1.4). Catalysed by dihydrolipoyl dehydrogenase: BV210_10040.

Reaction sequence 2
Step 1: Glycine + Lipoylprotein <=> [Protein]-S8-aminomethyldihydrolipoyllysine + CO2 (R03425, EC 1.4.4.2). Catalysed by glycine cleavage system P protein (glycine dehydrogenase) subunit 1: BV210_14110; glycine cleavage system P protein (glycine dehydrogenase) subunit 2: BV210_14115.
Step 2: [Protein]-S8-aminomethyldihydrolipoyllysine + Tetrahydrofolate <=> Dihydrolipoylprotein + 5,10-Methylenetetrahydrofolate + Ammonia (R04125, EC 2.1.2.10). Catalysed by glycine cleavage system T protein (aminomethyltransferase): BV210_06445, BV210_14090.
Step 3: Dihydrolipoylprotein <=> Lipoylprotein. Dihydrolipoylprotein + NAD+ <=> Lipoylprotein + NADH + H+ (R03815, EC 1.8.1.4). Catalysed by dihydrolipoyl dehydrogenase: BV210_10040.
Step 4: From the substrate of step 2: Glycine + Tetrahydrofolate => Ammonia + 5,10-Methylenetetrahydrofolate. Glycine + Tetrahydrofolate + NAD+ <=> 5,10-Methylenetetrahydrofolate + Ammonia + CO2 + NADH + H+ (R01221, EC 1.4.1.27). Catalysed by glycine cleavage system P protein (glycine dehydrogenase) subunit 1: BV210_14110; glycine cleavage system P protein (glycine dehydrogenase) subunit 2: BV210_14115; dihydrolipoyl dehydrogenase: BV210_10040; glycine cleavage system T protein (aminomethyltransferase): BV210_06445, BV210_14090; glycine cleavage system H protein: BV210_14095.

Reaction sequence 3 (genes listed for only part of it)
Step 1: Octanoyl-[acp] => [Lipoyl-carrier protein E2]-N6-octanoyl-L-lysine. Reaction R12427. No gene is listed for this step.
Step 2: [Lipoyl-carrier protein E2]-N6-octanoyl-L-lysine => Enzyme N6-(dihydrolipoyl)lysine. [Lipoyl-carrier protein E2]-N6-octanoyl-L-lysine + [Fe-S] cluster scaffold protein carrying a [4Fe-4S]2+ cluster + 2 S-Adenosyl-L-methionine + 2 Reduced [2Fe-2S] ferredoxin + 8 H+ <=> Enzyme N6-(dihydrolipoyl)lysine + [Fe-S] cluster scaffold protein + 2 Hydrogen sulfide + 4 Fe2+ + 2 L-Methionine + 2 5'-Deoxyadenosine + 2 Oxidized [2Fe-2S] ferredoxin (R12423, EC 2.8.1.8). Catalysed by lipoyl synthase: BV210_10090.
Step 3: From the substrate of step 1: Octanoyl-[acp] => [Glycine cleavage system H]-N6-octanoyl-L-lysine. Reaction R12428. No gene is listed for this step.
Step 4: [Glycine cleavage system H]-N6-octanoyl-L-lysine => Dihydrolipoylprotein. [Glycine cleavage system H]-N6-octanoyl-L-lysine + [Fe-S] cluster scaffold protein carrying a [4Fe-4S]2+ cluster + 2 S-Adenosyl-L-methionine + 2 Reduced [2Fe-2S] ferredoxin + 8 H+ <=> Dihydrolipoylprotein + [Fe-S] cluster scaffold protein + 2 Hydrogen sulfide + 4 Fe2+ + 2 L-Methionine + 2 5'-Deoxyadenosine + 2 Oxidized [2Fe-2S] ferredoxin (R12424, EC 2.8.1.8). Catalysed by lipoyl synthase: BV210_10090.

Further reactions
* Dihydrolipoylprotein => Enzyme N6-(dihydrolipoyl)lysine. Dihydrolipoylprotein + Lipoyl-carrier protein E2 <=> Glycine cleavage system H + Enzyme N6-(dihydrolipoyl)lysine (R12432, EC 2.3.1.204). Catalysed by lipoyl-[GcvH]:protein N-lipoyltransferase: BV210_10510.
* (R)-Lipoate => Lipoyl-AMP. ATP + (R)-Lipoate <=> Diphosphate + Lipoyl-AMP (R07770, EC 6.3.1.20). Catalysed by lipoate---protein ligase: BV210_05965.
* Octanoic acid => [Lipoyl-carrier protein E2]-N6-octanoyl-L-lysine. ATP + Octanoic acid + Lipoyl-carrier protein E2 <=> [Lipoyl-carrier protein E2]-N6-octanoyl-L-lysine + AMP + Diphosphate (R12429, EC 6.3.1.20). Catalysed by lipoate---protein ligase: BV210_05965.
* (R)-Lipoate => Lipoylprotein. ATP + (R)-Lipoate + Glycine cleavage system H <=> Lipoylprotein + AMP + Diphosphate (R12433, EC 6.3.1.20). Catalysed by lipoate---protein ligase: BV210_05965.
* Dihydrolipoate => Dihydrolipoyl-AMP. ATP + Dihydrolipoate <=> Dihydrolipoyl-AMP + Diphosphate (R12434). Catalysed by lipoate---protein ligase: BV210_05965.
* (R)-Lipoate => Enzyme N6-(lipoyl)lysine. ATP + (R)-Lipoate + Lipoyl-carrier protein E2 <=> Enzyme N6-(lipoyl)lysine + AMP + Diphosphate (R12449, EC 6.3.1.20). Catalysed by lipoate---protein ligase: BV210_05965.

Name of this pathway: Lipoic acid metabolism - Halorientalis sp. IM1011
KEGG pathway hali00785
Class: Metabolism > Metabolism of cofactors and vitamins

Modules complete in this genome
* Glycine cleavage system (M00621)
* Pyruvate oxidation, pyruvate => acetyl-CoA (M00307)
